# Phenazine biosynthesis - Ruegeria pomeroyi
KEGG pathway sil00405
Organism: Ruegeria pomeroyi (Prokaryotes > Bacteria > Alphaproteobacteria > Ruegeria)
Genes are placed on KEGG's reference pathway by orthology. The organism may not use every step.
Class: Metabolism > Biosynthesis of other secondary metabolites

## Reactions
- 5-Methylphenazine-1-carboxylate => Pyocyanine. 5-Methylphenazine-1-carboxylate + NADH + Oxygen <=> Pyocyanine + NAD+ + CO2 + H2O (R11346, EC 1.14.13.218). Catalysed by 5-methylphenazine-1-carboxylate 1-monooxygenase: SPO0105.
- Chorismate => Anthranilate. Chorismate + L-Glutamine <=> Anthranilate + Pyruvate + L-Glutamate (R00986, EC 4.1.3.27). Catalysed by anthranilate synthase component I: trpE (SPO2146); anthranilate synthase component II: trpG (SPO2149).
- Phenazine-1-carboxylate => 1-Hydroxyphenazine. Phenazine-1-carboxylate + NADH + Oxygen + H+ <=> 1-Hydroxyphenazine + NAD+ + CO2 + H2O (R11578, EC 1.14.13.218). Catalysed by 5-methylphenazine-1-carboxylate 1-monooxygenase: SPO0105.

## Compounds on the reference map, across all species
Anthranilate; Chorismate; Pyocyanine; Octanoyl-CoA; Anthraniloyl-CoA; 2-Heptyl-3-hydroxy-quinolone; Phenazine-1,6-dicarboxylic acid; 2-Amino-2-deoxyisochorismate; (5S,6S)-6-Amino-5-hydroxycyclohexa-1,3-diene-1-carboxylate; (1R,6S)-6-Amino-5-oxocyclohex-2-ene-1-carboxylate; 2-Heptyl-4(1H)-quinolone; 5,10-Dihydrophenazine-1-carboxylate; 9-(Dimethylallyl)-5,10-dihydrophenazine-1-carboxylate; 5-Methylphenazine-1-carboxylate; (1R,6R)-1,4,5,5a,6,9-Hexahydrophenazine-1,6-dicarboxylate; (1R,10aS)-1,4,10,10a-Tetrahydrophenazine-1,6-dicarboxylate; (5aS)-5,5a-Dihydrophenazine-1,6-dicarboxylate; (1R,10aS)-1,4,10,10a-Tetrahydrophenazine-1-carboxylate; (10aS)-10,10a-Dihydrophenazine-1-carboxylate; (1R)-1,4,5,10-Tetrahydrophenazine-1-carboxylate; Phenazine-1-carboxylate; (2-Aminobenzoyl)acetyl-CoA; (2-Aminobenzoyl)acetate; (1R,5aS,6R)-4a-Hydroxy-1,4,4a,5,5a,6,9,10a-octahydrophenazine-1,6-dicarboxylate; 5,10-Dihydrophenazine-1,6-dicarboxylate; 5,10-Dihydrophenazine; Phenazine; 1-Hydroxyphenazine; S-Anthraniloyl-L-cysteinyl-protein; S-Octanoyl-L-cysteinyl-protein; 1-(2-Aminophenyl)decane-1,3-dione

## Related pathways
- Phenylalanine, tyrosine and tryptophan biosynthesis
